# Pavir.1NG476400 targets (part 5 of 6)

Organism: Panicum virgatum
Source: PlantRegMap

Genes with the motif in their promoter, continued:
Pavir.2KG145600, Pavir.5NG161000, Pavir.9KG038700, Pavir.7KG138200, Pavir.4KG067200, Pavir.5NG166300, Pavir.7KG061600, Pavir.1KG472700, Pavir.9NG681200, Pavir.5KG390400, Pavir.5KG474700, Pavir.3KG288600, Pavir.8NG046100, Pavir.J519400, Pavir.7KG034600, Pavir.3KG215000, Pavir.7KG307300, Pavir.7KG047900, Pavir.4NG181000, Pavir.3NG311400, Pavir.2NG629600, Pavir.9NG311100, Pavir.8KG027900, Pavir.2KG015800, Pavir.3KG298100,
Pavir.J444700, Pavir.6KG046000, Pavir.9NG817000, Pavir.8NG054800, Pavir.9KG346000, Pavir.4KG278100, Pavir.5NG502600, Pavir.1NG367700, Pavir.3KG182200, Pavir.1KG135000, Pavir.J237700, Pavir.5KG052000, Pavir.2NG414700, Pavir.8KG069300, Pavir.2NG428600, Pavir.5NG433000, Pavir.7KG425100, Pavir.J664100, Pavir.4KG117800, Pavir.9KG098400, Pavir.3KG029900, Pavir.6NG341600, Pavir.7NG016600, Pavir.2KG122200, Pavir.5NG038200,
Pavir.9NG771900, Pavir.6NG332200, Pavir.2KG243400, Pavir.6KG087400, Pavir.6NG085500, Pavir.2NG645500, Pavir.5NG317900, Pavir.2NG314000, Pavir.9KG109400, Pavir.3NG009600, Pavir.9KG359100, Pavir.6KG253700, Pavir.5KG061200, Pavir.4KG046200, Pavir.8KG109300, Pavir.6NG072400, Pavir.9NG506500, Pavir.7KG061700, Pavir.2KG333500, Pavir.2KG594600, Pavir.9KG473300, Pavir.5NG392000, Pavir.9KG290900, Pavir.7NG127300, Pavir.2NG409800,
Pavir.2NG548800, Pavir.4KG364200, Pavir.2KG279900, Pavir.8KG311900, Pavir.8KG053300, Pavir.2NG360300, Pavir.4KG172000, Pavir.1NG278300, Pavir.1KG554100, Pavir.6KG383200, Pavir.9NG288400, Pavir.1NG060000, Pavir.1NG054600, Pavir.J739900, Pavir.6NG261200, Pavir.4NG110300, Pavir.J456800, Pavir.3KG019700, Pavir.J165200, Pavir.8NG107800, Pavir.3NG172800, Pavir.9KG012000, Pavir.7NG380200, Pavir.5NG176400, Pavir.3NG305900,
Pavir.8NG216700, Pavir.1NG148700, Pavir.5KG596500, Pavir.2NG271800, Pavir.5KG483400, Pavir.2NG554400, Pavir.6NG098700, Pavir.5KG537200, Pavir.5NG478900, Pavir.6NG151000, Pavir.2NG214600, Pavir.5KG014600, Pavir.9NG406300, Pavir.1NG317400, Pavir.2NG143400, Pavir.1NG214400, Pavir.J491200, Pavir.2NG630200, Pavir.1KG551800, Pavir.J267800, Pavir.5NG163900, Pavir.9NG794700, Pavir.J501000, Pavir.5NG053500, Pavir.9NG025300,
Pavir.8NG342000, Pavir.5KG080800, Pavir.J434500, Pavir.8KG147700, Pavir.9KG493000, Pavir.9NG366100, Pavir.7KG318900, Pavir.3KG051100, Pavir.8NG133000, Pavir.J276900, Pavir.6KG118100, Pavir.5KG448800, Pavir.2NG153100, Pavir.1KG426400, Pavir.6KG253300, Pavir.2NG398600, Pavir.1NG460600, Pavir.9KG413700, Pavir.9NG389100, Pavir.9NG470100, Pavir.7NG348700, Pavir.4KG202700, Pavir.6KG101800, Pavir.7NG383400, Pavir.1NG231600,
Pavir.5NG166200, Pavir.7NG401300, Pavir.4KG124800, Pavir.9NG405400, Pavir.J259200, Pavir.1KG431500, Pavir.9KG330300, Pavir.8KG364500, Pavir.9NG107900, Pavir.2KG229000, Pavir.2KG034400, Pavir.5NG035600, Pavir.2NG363700, Pavir.7KG321200, Pavir.1KG040700, Pavir.2NG488100, Pavir.4KG335500, Pavir.2KG384600, Pavir.9NG538200, Pavir.J031600, Pavir.J237500, Pavir.2NG334200, Pavir.7KG261300, Pavir.7NG398900, Pavir.8KG369300,
Pavir.5KG325600, Pavir.3NG105500, Pavir.4NG228400, Pavir.8NG014900, Pavir.1KG263200, Pavir.3KG223800, Pavir.J461500, Pavir.5KG645000, Pavir.3NG239600, Pavir.1NG487100, Pavir.7KG363300, Pavir.1NG047500, Pavir.5NG492200, Pavir.4KG228000, Pavir.8NG009300, Pavir.6KG338000, Pavir.4KG261000, Pavir.1KG284600, Pavir.6KG173800, Pavir.4KG034200, Pavir.1NG360000, Pavir.9KG443200, Pavir.5KG620900, Pavir.5KG543700, Pavir.2KG088500,
Pavir.9KG365700, Pavir.3KG333200, Pavir.2NG197300, Pavir.7KG319900, Pavir.5KG003900, Pavir.8KG008200, Pavir.8NG069300, Pavir.6KG332200, Pavir.7NG321500, Pavir.9NG680500, Pavir.6KG362000, Pavir.2KG227300, Pavir.9NG737500, Pavir.1KG501200, Pavir.9NG827800, Pavir.2KG201200, Pavir.1NG519400, Pavir.1NG480600, Pavir.J707700, Pavir.9KG451000, Pavir.7KG006800, Pavir.5KG732500, Pavir.1NG033600, Pavir.7KG123900, Pavir.6NG033900,
Pavir.9KG473600, Pavir.4KG123100, Pavir.9KG307700, Pavir.5KG121900, Pavir.J037100, Pavir.5NG099800, Pavir.9NG200300, Pavir.J641800, Pavir.1KG032200, Pavir.5NG035200, Pavir.2KG117900, Pavir.8NG285800, Pavir.5NG019200, Pavir.J679400, Pavir.9NG699900, Pavir.3KG134900, Pavir.J001000, Pavir.2NG093800, Pavir.2KG512000, Pavir.7NG113400, Pavir.5NG490000, Pavir.6NG365800, Pavir.7KG412600, Pavir.4NG257800, Pavir.2NG301100,
Pavir.9NG042900, Pavir.3KG417300, Pavir.8KG090600, Pavir.9NG260500, Pavir.8KG025800, Pavir.9KG043000, Pavir.1KG050300, Pavir.4NG037600, Pavir.2NG594200, Pavir.2KG504900, Pavir.4NG204500, Pavir.1NG168800, Pavir.6NG084100, Pavir.9NG622600, Pavir.4KG087600, Pavir.3KG150900, Pavir.J606000, Pavir.5NG227500, Pavir.J022400, Pavir.2KG125700, Pavir.5KG731500, Pavir.3KG067500, Pavir.8KG343800, Pavir.J192900, Pavir.1NG398000,
Pavir.3KG339900, Pavir.J104700, Pavir.5NG329500, Pavir.9KG140300, Pavir.6KG297900, Pavir.9KG387100, Pavir.1KG362800, Pavir.6KG281600, Pavir.4KG084900, Pavir.2NG564400, Pavir.7NG348500, Pavir.4KG081800, Pavir.5KG237900, Pavir.1NG336200, Pavir.4NG149400, Pavir.9KG366200, Pavir.9NG787700, Pavir.7NG200700, Pavir.9NG690400, Pavir.J207700, Pavir.7KG173300, Pavir.9NG547000, Pavir.5NG409000, Pavir.8KG227500, Pavir.9NG327300,
Pavir.1NG282400, Pavir.4KG189600, Pavir.9NG822700, Pavir.9KG001800, Pavir.J630000, Pavir.4KG200500, Pavir.9NG084500, Pavir.8NG129500, Pavir.3NG222200, Pavir.3NG027600, Pavir.7KG326900, Pavir.7KG082300, Pavir.2NG636500, Pavir.8KG111100, Pavir.1NG269100, Pavir.9NG016500, Pavir.9NG016700, Pavir.7NG015500, Pavir.5NG068400, Pavir.9KG372400, Pavir.3KG366400, Pavir.2NG050600, Pavir.1KG499800, Pavir.7NG296100, Pavir.2KG377400,
Pavir.7KG236200, Pavir.9NG023600, Pavir.6KG018400, Pavir.4NG287500, Pavir.1KG019200, Pavir.7KG434200, Pavir.7KG321700, Pavir.5KG642000, Pavir.7NG357000, Pavir.4KG306500, Pavir.2KG417300, Pavir.4NG043700, Pavir.4NG255500, Pavir.9NG279100, Pavir.6NG135700, Pavir.2NG051700, Pavir.5NG121100, Pavir.9KG418000, Pavir.5NG441100, Pavir.8NG099600, Pavir.J575500, Pavir.6KG249500, Pavir.2KG281300, Pavir.7NG225300, Pavir.5NG244800,
Pavir.8NG178900, Pavir.9NG055000, Pavir.J708400, Pavir.4KG036900, Pavir.9NG714000, Pavir.7KG168300, Pavir.8KG079100, Pavir.9KG200300, Pavir.6KG342900, Pavir.J132300, Pavir.9NG346400, Pavir.9NG382300, Pavir.J700600, Pavir.J072600, Pavir.9KG503500, Pavir.5NG375800, Pavir.8NG038400, Pavir.7KG196800, Pavir.9KG314800, Pavir.9NG071800, Pavir.3NG309600, Pavir.2NG553300, Pavir.1NG105200, Pavir.6KG107200, Pavir.3KG495200,
Pavir.3KG320900, Pavir.2KG310700, Pavir.7NG219100, Pavir.5KG706500, Pavir.7NG172400, Pavir.4NG328600, Pavir.5KG345600, Pavir.3KG319000, Pavir.2KG248900, Pavir.1KG366400, Pavir.5NG389800, Pavir.4KG136200, Pavir.1NG252600, Pavir.J252200, Pavir.5NG504600, Pavir.5NG388400, Pavir.8NG087500, Pavir.3NG070600, Pavir.5KG009500, Pavir.4KG001100, Pavir.9NG446500, Pavir.6KG337100, Pavir.7KG313500, Pavir.4KG116000, Pavir.4NG069600,
Pavir.4KG388400, Pavir.5KG479200, Pavir.5NG184100, Pavir.6KG280100, Pavir.1KG350400, Pavir.3KG327800, Pavir.3NG063500, Pavir.J499500, Pavir.J473500, Pavir.6NG124800, Pavir.J720000, Pavir.1KG012500, Pavir.9NG689200, Pavir.J557000, Pavir.4KG214800, Pavir.5NG123000, Pavir.3KG061900, Pavir.J478800, Pavir.3NG300500, Pavir.8NG011500, Pavir.5KG120000, Pavir.9KG488600, Pavir.J597800, Pavir.1KG140300, Pavir.7KG228300,
Pavir.8NG271600, Pavir.9NG440600, Pavir.1NG197600, Pavir.2NG396300, Pavir.3KG506500, Pavir.J022600, Pavir.1KG456800, Pavir.J620800, Pavir.9NG841600, Pavir.4KG253100, Pavir.5KG615700, Pavir.8NG160400, Pavir.2NG114800, Pavir.4NG062100, Pavir.7KG049300, Pavir.6NG199500, Pavir.2KG208300, Pavir.6KG247700, Pavir.9KG315100, Pavir.2KG330900, Pavir.9NG262600, Pavir.9KG416900, Pavir.6NG134400, Pavir.3NG175600, Pavir.9KG192400,
Pavir.5NG538900, Pavir.7KG366100, Pavir.1KG287100, Pavir.8NG253400, Pavir.9NG146000, Pavir.6KG247900, Pavir.J698800, Pavir.6KG343900, Pavir.6KG037700, Pavir.2NG455200, Pavir.6KG039500, Pavir.1KG088600, Pavir.1KG335700, Pavir.1NG276400, Pavir.6NG048600, Pavir.4NG202900, Pavir.2NG544700, Pavir.9NG152500, Pavir.1NG186000, Pavir.1KG454000, Pavir.8KG257600, Pavir.2KG084800, Pavir.8KG191600, Pavir.J660500, Pavir.4NG163400,
Pavir.9NG547300, Pavir.1NG080500, Pavir.5NG609900, Pavir.2NG594000, Pavir.5KG369900, Pavir.4KG366100, Pavir.J065500, Pavir.5NG245900, Pavir.2NG451800, Pavir.2KG023200, Pavir.6NG323400, Pavir.4KG087000, Pavir.4KG380700, Pavir.7KG174500, Pavir.9NG846100, Pavir.3KG507100, Pavir.4KG338800, Pavir.2KG059600, Pavir.1KG420200, Pavir.1KG277700, Pavir.9KG159600, Pavir.3NG289200, Pavir.5KG324600, Pavir.1NG166500, Pavir.4KG178200,
Pavir.9KG349000, Pavir.1KG199700, Pavir.1NG262400, Pavir.9NG194000, Pavir.5KG473700, Pavir.3KG525700, Pavir.2NG368600, Pavir.6NG186700, Pavir.9NG353200, Pavir.1KG259400, Pavir.5KG030800, Pavir.2NG417300, Pavir.2NG165300, Pavir.9KG178300, Pavir.1NG484300, Pavir.J295800, Pavir.1NG030900, Pavir.4KG017900, Pavir.9KG312300, Pavir.9NG823700, Pavir.2KG402800, Pavir.5NG301500, Pavir.7NG376300, Pavir.9NG760700, Pavir.9NG411200,
Pavir.1NG394700, Pavir.4NG281400, Pavir.4NG020800, Pavir.9NG118600, Pavir.5KG337100, Pavir.7KG124400, Pavir.5NG541400, Pavir.J116600, Pavir.2NG376900, Pavir.6KG023400, Pavir.3KG125700, Pavir.6KG322700, Pavir.2NG111900, Pavir.5NG344300, Pavir.2NG360900, Pavir.3KG035800, Pavir.2NG440600, Pavir.3NG040500, Pavir.2KG043400, Pavir.4NG031600, Pavir.4NG248900, Pavir.6NG181100, Pavir.J413700, Pavir.J279800, Pavir.2KG108900,
Pavir.5KG745800, Pavir.J620100, Pavir.9NG490500, Pavir.1NG030400, Pavir.9KG455200, Pavir.1KG458600, Pavir.2NG556100, Pavir.7KG087900, Pavir.1KG372000, Pavir.3NG243400, Pavir.2KG260100, Pavir.7KG002600, Pavir.2KG094700, Pavir.1KG348700, Pavir.2NG119600, Pavir.3KG180600, Pavir.7KG379700, Pavir.9NG617600, Pavir.8KG084100, Pavir.9KG345000, Pavir.2KG539000, Pavir.1NG216700, Pavir.1KG474100, Pavir.8KG352100, Pavir.J403400,
Pavir.5NG288600, Pavir.7NG189700, Pavir.3KG241700, Pavir.7NG198200, Pavir.1KG262300, Pavir.8KG302300, Pavir.3KG511200, Pavir.5KG643200, Pavir.6NG281000, Pavir.2KG039800, Pavir.7NG118500, Pavir.4KG024100, Pavir.5NG107600, Pavir.9KG227000, Pavir.J509800, Pavir.9KG320700, Pavir.1NG177800, Pavir.5KG652000, Pavir.2NG542300, Pavir.2KG204900, Pavir.5NG010900, Pavir.9NG381000, Pavir.1NG131800, Pavir.3KG483000, Pavir.3NG183800,
Pavir.6KG298000, Pavir.7NG234900, Pavir.8NG061100, Pavir.9KG652200, Pavir.5KG205700, Pavir.1KG083700, Pavir.1KG516500, Pavir.9NG654500, Pavir.1KG546800, Pavir.5NG347200, Pavir.5KG135600, Pavir.2KG369700, Pavir.9NG573600, Pavir.4NG308600, Pavir.5NG221400, Pavir.6KG312000, Pavir.4KG382500, Pavir.J380500, Pavir.1NG419800, Pavir.J545400, Pavir.6KG212700, Pavir.3NG206600, Pavir.4NG258100, Pavir.9KG466400, Pavir.9NG019800,
Pavir.3NG187500, Pavir.9NG744000, Pavir.5NG436000, Pavir.3KG170700, Pavir.2KG507000, Pavir.6KG380700, Pavir.9KG348000, Pavir.3NG305800, Pavir.8KG115800, Pavir.4NG338600, Pavir.4NG227200, Pavir.7KG217500, Pavir.4NG319300, Pavir.3KG001800, Pavir.8KG295800, Pavir.3KG281900, Pavir.7KG176500, Pavir.9KG341900, Pavir.1NG477500, Pavir.5KG723800, Pavir.6KG164100, Pavir.5NG324300, Pavir.8NG192300, Pavir.4KG411600, Pavir.7KG068700,
Pavir.2KG568300, Pavir.1NG353000, Pavir.8NG129100, Pavir.3KG434600, Pavir.9NG468400, Pavir.6KG326600, Pavir.5NG578200, Pavir.1KG445800, Pavir.9KG631500, Pavir.5KG527500, Pavir.4KG343500, Pavir.1KG375300, Pavir.9NG796700, Pavir.8NG243800, Pavir.9KG598300, Pavir.1KG337900, Pavir.5NG034100, Pavir.9NG008700, Pavir.1NG395200, Pavir.J504500, Pavir.7NG240400, Pavir.5NG103300, Pavir.3NG121200, Pavir.5KG385400, Pavir.1KG308500,
Pavir.5NG508200, Pavir.J435100, Pavir.2KG513600, Pavir.8NG273600, Pavir.2KG312300, Pavir.8NG221300, Pavir.9NG277500, Pavir.5KG414100, Pavir.9KG066700, Pavir.2KG349100, Pavir.4NG108100, Pavir.5NG626900, Pavir.J292900, Pavir.3KG554500, Pavir.5KG650700, Pavir.J117200, Pavir.3KG337300, Pavir.2KG486400, Pavir.2KG196900, Pavir.5NG162700, Pavir.8NG006200, Pavir.2NG322400, Pavir.6KG372900, Pavir.J203300, Pavir.3KG443600,
Pavir.9KG056400, Pavir.5KG400800, Pavir.3NG107300, Pavir.1NG305000, Pavir.3NG031700, Pavir.5NG339900, Pavir.4KG143600, Pavir.J396700, Pavir.2NG528500, Pavir.5KG413100, Pavir.J572900, Pavir.9KG564800, Pavir.7NG286600, Pavir.3KG154600, Pavir.1NG370600, Pavir.1KG162800, Pavir.4NG135100, Pavir.8KG025300, Pavir.J071800, Pavir.8NG286900, Pavir.6NG196800, Pavir.6NG211100, Pavir.7KG032000, Pavir.6NG035200, Pavir.J625700,
Pavir.1NG056200, Pavir.1KG274800, Pavir.J049800, Pavir.6NG228800, Pavir.1NG200900, Pavir.4NG270600, Pavir.4NG242000, Pavir.2NG348600, Pavir.8NG292300, Pavir.3KG422700, Pavir.1NG162100, Pavir.3KG560300, Pavir.3KG395400, Pavir.2KG101200, Pavir.2KG369600, Pavir.4KG178000, Pavir.4NG324400, Pavir.4KG113000, Pavir.7KG174000, Pavir.8KG077100, Pavir.3NG055600, Pavir.3KG456400, Pavir.5KG294700, Pavir.5NG252400, Pavir.8NG141900,
Pavir.5NG500100, Pavir.1KG264100, Pavir.3KG534600, Pavir.5NG019300, Pavir.2KG100900, Pavir.3NG227300, Pavir.J350500, Pavir.9NG110800, Pavir.8KG082800, Pavir.8KG127200, Pavir.J306400, Pavir.6NG107300, Pavir.9KG427500, Pavir.5KG354300, Pavir.J771800, Pavir.J421100, Pavir.8NG010200, Pavir.3KG241600, Pavir.9NG615400, Pavir.6KG053000, Pavir.4NG152900, Pavir.5KG709900, Pavir.1KG046400, Pavir.1KG127300, Pavir.5KG141700,
Pavir.J164800, Pavir.1NG351500, Pavir.8NG259700, Pavir.1KG174100, Pavir.6KG183800, Pavir.1KG115000, Pavir.5NG116600, Pavir.J098400, Pavir.7KG404000, Pavir.7NG246800, Pavir.7NG038000, Pavir.8NG091000, Pavir.J553800, Pavir.7KG042000, Pavir.J550300, Pavir.9NG811000, Pavir.4NG326500, Pavir.9KG246600, Pavir.2NG081400, Pavir.5NG137500, Pavir.9KG175000, Pavir.1KG403500, Pavir.9NG841200, Pavir.2KG116400, Pavir.7NG087700,
Pavir.4KG140200, Pavir.9NG478600, Pavir.1KG012600, Pavir.5NG557700, Pavir.9KG244600, Pavir.7KG416900, Pavir.4KG234200, Pavir.1NG389100, Pavir.1NG460000, Pavir.6NG104000, Pavir.1NG236200, Pavir.1KG522800, Pavir.7KG149800, Pavir.5NG229600, Pavir.4KG389500, Pavir.3KG212900, Pavir.5NG110800, Pavir.3KG114300, Pavir.3KG200500, Pavir.6KG408700, Pavir.9NG518300, Pavir.4NG024600, Pavir.2NG057200, Pavir.8KG122000, Pavir.2KG269400,
Pavir.J205700, Pavir.1KG277800, Pavir.J566500, Pavir.1KG478200, Pavir.1NG354500, Pavir.1KG083800, Pavir.9NG333400, Pavir.5NG079400, Pavir.2NG442200, Pavir.4KG124600, Pavir.7NG274100, Pavir.9NG293400, Pavir.9KG115900, Pavir.3KG526600, Pavir.9KG508900, Pavir.5NG195100, Pavir.3KG172300, Pavir.2NG258900, Pavir.1KG006200, Pavir.4NG255900, Pavir.8NG009600, Pavir.5KG211700, Pavir.4NG218400, Pavir.5KG266200, Pavir.7KG362700,
Pavir.9KG029700, Pavir.J023400, Pavir.5NG175600, Pavir.3NG224200, Pavir.2NG530100, Pavir.6KG195600, Pavir.2KG028000, Pavir.3NG035300, Pavir.8KG215300, Pavir.7NG324500, Pavir.8KG206500, Pavir.3NG077400, Pavir.6NG072300, Pavir.1KG317300, Pavir.9NG077000, Pavir.J350700, Pavir.2NG062500, Pavir.4NG023400, Pavir.1NG342800, Pavir.5NG587700, Pavir.5KG023300, Pavir.2NG651100, Pavir.5NG232400, Pavir.2KG077900, Pavir.5NG385400,
Pavir.9KG244500, Pavir.5KG690900, Pavir.5KG181800, Pavir.3KG093400, Pavir.1KG372400, Pavir.7KG004200, Pavir.8NG327000, Pavir.2NG349900, Pavir.2NG644500, Pavir.1KG305700, Pavir.1NG076400, Pavir.5KG653800, Pavir.5NG610300, Pavir.2NG437500, Pavir.2NG648200, Pavir.9KG589700, Pavir.7KG260500, Pavir.5KG183400, Pavir.9KG547300, Pavir.1KG316600, Pavir.7NG213800, Pavir.8NG236600, Pavir.5NG434000, Pavir.5KG607100, Pavir.6KG341100,
Pavir.3KG423200, Pavir.6KG074600, Pavir.5NG203200, Pavir.4KG235000, Pavir.6KG321500, Pavir.9KG131800, Pavir.8KG215200, Pavir.9KG640000, Pavir.8KG284400, Pavir.1NG465400, Pavir.9KG474200, Pavir.8KG326400, Pavir.9NG110300, Pavir.8KG227700, Pavir.9KG065400, Pavir.2NG056800, Pavir.5KG371600, Pavir.1KG081800, Pavir.6NG285300, Pavir.J374000, Pavir.7KG425000, Pavir.1NG343300, Pavir.2KG572500, Pavir.1KG304300, Pavir.6NG040300,
Pavir.2KG496300, Pavir.1KG120300, Pavir.7NG398400, Pavir.6NG082400, Pavir.8KG281400, Pavir.4KG180100, Pavir.6KG118700, Pavir.7NG392000, Pavir.5NG415300, Pavir.6KG299600, Pavir.4KG381300, Pavir.7NG269000, Pavir.5KG321200, Pavir.8KG301800, Pavir.3KG059400, Pavir.5NG021500, Pavir.2KG295600, Pavir.J654700, Pavir.5KG061900, Pavir.1NG276700, Pavir.5KG197700, Pavir.3NG150900, Pavir.9KG176400, Pavir.9KG652700, Pavir.4KG003000,
Pavir.J638700, Pavir.8KG080900, Pavir.2KG310300, Pavir.3KG324500, Pavir.2KG134300, Pavir.2NG025600, Pavir.3KG119400, Pavir.J066000, Pavir.9NG375000, Pavir.6KG136800, Pavir.4KG071800, Pavir.5KG053200, Pavir.9NG514200, Pavir.1KG313800, Pavir.3KG104900, Pavir.7NG234600, Pavir.J186500, Pavir.8KG132800, Pavir.5NG036300, Pavir.4NG318400, Pavir.5KG044100, Pavir.4KG257800, Pavir.8NG096700, Pavir.2NG491600, Pavir.6NG235800,
Pavir.J043700, Pavir.9KG300800, Pavir.2NG076300, Pavir.7NG290200, Pavir.5KG511500, Pavir.5KG719100, Pavir.8KG010600, Pavir.2NG075300, Pavir.5KG488800, Pavir.7NG151900, Pavir.J087800, Pavir.9NG592900, Pavir.5KG244600, Pavir.9KG469200, Pavir.J720400, Pavir.1NG449100, Pavir.7KG420200, Pavir.5NG024000, Pavir.4KG077700, Pavir.2KG126400, Pavir.9NG056600, Pavir.J533000, Pavir.1KG094100, Pavir.2NG473800, Pavir.1KG224200,
Pavir.9NG194400, Pavir.7NG392200, Pavir.5NG465200, Pavir.4KG214300, Pavir.1KG014200, Pavir.J588500, Pavir.5KG353800, Pavir.J495500, Pavir.9KG387700, Pavir.9NG129000, Pavir.J028100, Pavir.J187500, Pavir.1KG276800, Pavir.9NG717900, Pavir.J045800, Pavir.1KG046500, Pavir.2KG069200, Pavir.6KG173500, Pavir.5KG760300, Pavir.9NG095800, Pavir.9KG038300, Pavir.J690900, Pavir.4NG135500, Pavir.5NG265500, Pavir.9NG190800,
Pavir.1KG029700, Pavir.J442400, Pavir.7KG126300, Pavir.4KG144400, Pavir.9KG540400, Pavir.5KG556700, Pavir.5KG740500, Pavir.6KG156000, Pavir.7KG119500, Pavir.1KG237500, Pavir.9NG001900, Pavir.6NG099800, Pavir.2KG574500, Pavir.9KG141300, Pavir.1KG224600, Pavir.3NG123800, Pavir.5KG531800, Pavir.J133100, Pavir.J014900, Pavir.8KG362900, Pavir.2KG363800, Pavir.2KG174900, Pavir.1KG539300, Pavir.1KG126100, Pavir.2KG234600,
Pavir.2NG199500, Pavir.J365100, Pavir.7NG148400, Pavir.3KG363000, Pavir.9KG264500, Pavir.4KG254000, Pavir.8KG340900, Pavir.3KG076400, Pavir.1KG466400, Pavir.2NG580700, Pavir.1NG125600, Pavir.9NG077100, Pavir.2NG014200, Pavir.5NG202500, Pavir.3NG114400, Pavir.7NG356000, Pavir.5KG404100, Pavir.3NG145100, Pavir.1KG308800, Pavir.J597900, Pavir.9NG576900, Pavir.9NG296400, Pavir.5NG280500, Pavir.5KG341800, Pavir.5NG271100,
Pavir.4KG271800, Pavir.J228300, Pavir.1NG231500, Pavir.3NG045200, Pavir.3KG067000, Pavir.1NG127700, Pavir.1KG301600, Pavir.2NG348200, Pavir.7KG343000, Pavir.5KG593800, Pavir.7NG038500, Pavir.6KG109900, Pavir.9KG042500, Pavir.1NG062500, Pavir.1KG014500, Pavir.8NG043500, Pavir.9NG549100, Pavir.2NG033100, Pavir.7KG041900, Pavir.1NG219400, Pavir.3KG461000, Pavir.2KG508300, Pavir.9KG649200, Pavir.2NG401700, Pavir.9NG837800,
Pavir.5KG455900, Pavir.J123200, Pavir.3KG429000, Pavir.5KG082400, Pavir.6KG142500, Pavir.9KG293300, Pavir.5NG525800, Pavir.4KG241700, Pavir.2NG307100, Pavir.6KG394800, Pavir.2NG610900, Pavir.4KG331700, Pavir.9NG320400, Pavir.5KG473900, Pavir.9KG356000, Pavir.4NG301800, Pavir.7NG376800, Pavir.6NG239400, Pavir.2KG109500, Pavir.J415600, Pavir.6NG021000, Pavir.1NG140900, Pavir.1KG030600, Pavir.4KG179200, Pavir.6KG104100,
Pavir.9KG135300, Pavir.9KG474100, Pavir.3NG233100, Pavir.1KG350300, Pavir.4NG335300, Pavir.5KG758000, Pavir.1NG114500, Pavir.1KG267700, Pavir.9NG370500, Pavir.7NG074800, Pavir.9NG251100, Pavir.9KG465900, Pavir.7KG266900, Pavir.6KG270700, Pavir.5NG433300, Pavir.9KG566300, Pavir.3KG225100, Pavir.3KG248600, Pavir.5KG592100, Pavir.1NG555500, Pavir.5NG195500, Pavir.2NG173800, Pavir.9NG253100, Pavir.3KG217500, Pavir.8KG228500,
Pavir.9NG427000, Pavir.2KG437000, Pavir.3KG087700, Pavir.5NG549200, Pavir.5KG253300, Pavir.9KG519100, Pavir.6KG376200, Pavir.8NG308200, Pavir.9KG281400, Pavir.2NG301200, Pavir.9KG537500, Pavir.3KG059300, Pavir.3KG026300, Pavir.2KG553100, Pavir.9NG602100, Pavir.1KG272700, Pavir.9NG213400, Pavir.2NG540700, Pavir.5NG105700, Pavir.1KG042400, Pavir.1NG348000, Pavir.9NG791500, Pavir.5KG305400, Pavir.5KG777300, Pavir.J305600,
Pavir.8NG249600, Pavir.9KG496900, Pavir.7KG086600, Pavir.5NG213300, Pavir.7NG143600, Pavir.3KG572100, Pavir.9KG302500, Pavir.9KG171300, Pavir.9KG085400, Pavir.9NG604700, Pavir.9KG278300, Pavir.7KG157400, Pavir.2NG636800, Pavir.2NG258800, Pavir.2NG233700, Pavir.6KG281800, Pavir.2KG489500, Pavir.9KG505500, Pavir.9NG467500, Pavir.7NG394000, Pavir.9KG629200, Pavir.5KG647900, Pavir.9NG264600, Pavir.5KG430900, Pavir.J562400,
Pavir.2KG407400, Pavir.4KG111000, Pavir.6NG247500, Pavir.9KG346100, Pavir.7KG266700, Pavir.2KG507100, Pavir.J215700, Pavir.5NG224500, Pavir.2NG504100, Pavir.4KG067300, Pavir.6KG061200, Pavir.1NG511100, Pavir.8KG341900, Pavir.J749200, Pavir.2NG168200, Pavir.7NG326000, Pavir.2KG369200, Pavir.2NG215200, Pavir.5KG069900, Pavir.1NG062200, Pavir.3KG419600, Pavir.4NG274800, Pavir.9KG158000, Pavir.J089500, Pavir.2NG535400,
Pavir.3NG277000, Pavir.9KG488800, Pavir.7KG058500, Pavir.9KG000700, Pavir.2NG215500, Pavir.4KG031500, Pavir.1KG032400, Pavir.2KG371300, Pavir.J607200, Pavir.5NG117100, Pavir.8NG083700, Pavir.1KG332500, Pavir.9NG675300, Pavir.3KG039400, Pavir.8NG106100, Pavir.4NG076600, Pavir.9KG173400, Pavir.4NG181800, Pavir.6KG394100, Pavir.5NG406700, Pavir.1NG035100, Pavir.6NG124600, Pavir.3NG236600, Pavir.8NG123400, Pavir.8NG194500,
Pavir.2KG483000, Pavir.9NG098400, Pavir.8NG215600, Pavir.5KG705100, Pavir.8KG195700, Pavir.J143600, Pavir.J462600, Pavir.9NG804100, Pavir.3KG113600, Pavir.1KG437700, Pavir.5NG046300, Pavir.3KG186900, Pavir.1KG222100, Pavir.2NG043900, Pavir.1KG262900, Pavir.J064000, Pavir.8NG167200, Pavir.9NG565900, Pavir.8KG357200, Pavir.6KG064300, Pavir.2NG550100, Pavir.7KG028800, Pavir.4KG004700, Pavir.2NG377700, Pavir.9KG189100,
Pavir.5NG285000, Pavir.8NG116900, Pavir.5KG276900, Pavir.5KG343400, Pavir.7NG348600, Pavir.8KG289800, Pavir.3KG549500, Pavir.1NG341000, Pavir.1NG387000, Pavir.7KG432900, Pavir.J619800, Pavir.9NG589300, Pavir.4KG031800, Pavir.J033300, Pavir.1NG424000, Pavir.2NG175000, Pavir.2NG436700, Pavir.7KG204900, Pavir.3KG466800, Pavir.6KG238400, Pavir.3KG005000, Pavir.7KG011600, Pavir.4NG332300, Pavir.2KG591700, Pavir.7NG143800,
Pavir.6NG164800, Pavir.J459700, Pavir.6KG037600, Pavir.5KG113000, Pavir.9NG136300, Pavir.5KG485000, Pavir.7NG162900, Pavir.2NG536900, Pavir.5KG766700, Pavir.J403000, Pavir.2NG312200, Pavir.1NG388600, Pavir.2NG122400, Pavir.2KG403700, Pavir.5NG563600, Pavir.5NG292400, Pavir.5KG081600, Pavir.9KG182400, Pavir.5KG474500, Pavir.1NG059400, Pavir.9NG243000, Pavir.2NG634600, Pavir.7NG033900, Pavir.3NG270800, Pavir.6KG272800,
Pavir.3KG516900, Pavir.1KG555400, Pavir.9NG268700, Pavir.J402700, Pavir.7NG029100, Pavir.8NG247700, Pavir.2KG417400, Pavir.4KG227400, Pavir.4KG182200, Pavir.9NG175200, Pavir.7KG369600, Pavir.5NG182200, Pavir.1NG559100, Pavir.J300800, Pavir.9NG830300, Pavir.5KG600700, Pavir.4KG025200, Pavir.5KG408900, Pavir.3KG347200, Pavir.5KG394500, Pavir.7NG298000, Pavir.9NG333000, Pavir.2NG547500, Pavir.8NG063500, Pavir.8KG366900,
Pavir.2NG302800, Pavir.J393000, Pavir.7KG200900, Pavir.J008900, Pavir.2NG408200, Pavir.5KG711300, Pavir.1NG516500, Pavir.2KG408300, Pavir.7NG090700, Pavir.5KG305500, Pavir.1NG510900, Pavir.5KG222100, Pavir.1KG115300, Pavir.4NG078700, Pavir.3KG503200, Pavir.9KG468600, Pavir.8KG085200, Pavir.J625000, Pavir.8KG303900, Pavir.6KG336400, Pavir.9KG234300, Pavir.4NG225500, Pavir.4NG181600, Pavir.3KG490300, Pavir.1NG121600,
Pavir.3NG008200, Pavir.9KG055400, Pavir.J232200, Pavir.1NG213700, Pavir.6KG350200, Pavir.2NG054300, Pavir.6KG387700, Pavir.8NG209800, Pavir.5KG233400, Pavir.3KG438600, Pavir.1KG506900, Pavir.4NG267600, Pavir.9NG278600, Pavir.2KG457600, Pavir.2NG187500, Pavir.J581600, Pavir.9KG651100, Pavir.5NG200700, Pavir.5NG252700, Pavir.2NG520000, Pavir.1KG123500, Pavir.5KG411300, Pavir.7KG379900, Pavir.6KG205800, Pavir.9KG587700,
Pavir.2NG301500, Pavir.5NG419600, Pavir.1KG442000, Pavir.2KG097200, Pavir.4KG252900, Pavir.7KG203000, Pavir.J260900, Pavir.J084800, Pavir.8NG027800, Pavir.J514200, Pavir.J525100, Pavir.9NG091500, Pavir.4NG271900, Pavir.4KG268300, Pavir.J581300, Pavir.1NG033500, Pavir.1NG536700, Pavir.9NG500000, Pavir.3KG280700, Pavir.5KG217600, Pavir.1NG404900, Pavir.6NG183600, Pavir.3KG450800, Pavir.4KG122300, Pavir.9NG442500,
Pavir.2KG220000, Pavir.9KG249600, Pavir.8NG250800, Pavir.1KG276300, Pavir.8NG098000, Pavir.8NG342600, Pavir.4KG204300, Pavir.2NG068300, Pavir.1NG354600, Pavir.2NG374400, Pavir.8NG270100, Pavir.7KG117200, Pavir.6KG024500, Pavir.5NG112200, Pavir.7KG059700, Pavir.6NG352200, Pavir.4NG058700, Pavir.8KG396300, Pavir.8KG212600, Pavir.5NG493300, Pavir.3NG039600, Pavir.9NG183900, Pavir.J205400, Pavir.8KG279900, Pavir.6KG307700,
Pavir.8KG056500, Pavir.3NG241100, Pavir.6NG084400, Pavir.7NG111300, Pavir.9NG392400, Pavir.4KG395700, Pavir.4KG323700, Pavir.2KG424300, Pavir.2NG011100, Pavir.5KG315500, Pavir.5KG556400, Pavir.7KG036700, Pavir.9NG362400, Pavir.9KG102400, Pavir.6NG067600, Pavir.3KG071200, Pavir.3KG512200, Pavir.1NG114600, Pavir.7NG430000, Pavir.6KG412200, Pavir.9NG014000, Pavir.J668800, Pavir.6NG349900, Pavir.1KG493300, Pavir.4NG148500,
Pavir.9NG760300, Pavir.2NG265100, Pavir.9KG072200, Pavir.5NG075500, Pavir.1NG032400, Pavir.8KG391700, Pavir.1NG201600, Pavir.9KG158900, Pavir.5NG250300, Pavir.5KG503100, Pavir.6KG353100, Pavir.J531300, Pavir.8NG040900, Pavir.3KG253600, Pavir.1KG394000, Pavir.6KG376100, Pavir.7KG162800, Pavir.4NG180100, Pavir.6NG055900, Pavir.6NG223600, Pavir.5NG191100, Pavir.9NG334800, Pavir.4KG294700, Pavir.1NG262800, Pavir.2KG552200,
Pavir.9KG124700, Pavir.6NG236700, Pavir.1NG184900, Pavir.7KG314500, Pavir.2KG046100, Pavir.1KG139600, Pavir.4NG305000, Pavir.6NG052700, Pavir.1KG071900, Pavir.J694900, Pavir.1NG023100, Pavir.9NG112900, Pavir.7NG260400, Pavir.6KG332600, Pavir.J002300, Pavir.1NG272100, Pavir.4NG089200, Pavir.7NG139700, Pavir.7NG256200, Pavir.7NG175700, Pavir.9NG368200, Pavir.3KG555800, Pavir.2NG135500, Pavir.J155300, Pavir.4KG050000,
Pavir.2NG223900, Pavir.J576400, Pavir.6NG211300, Pavir.7KG367700, Pavir.6KG008400, Pavir.5KG657300, Pavir.8KG398000, Pavir.5NG350300, Pavir.7NG038100, Pavir.9NG154900, Pavir.1KG297100, Pavir.1NG379600, Pavir.8NG155900, Pavir.4KG280900, Pavir.9KG178500, Pavir.8KG384300, Pavir.1KG146800, Pavir.4KG092500, Pavir.5NG431900, Pavir.3KG528700, Pavir.8KG182300, Pavir.8NG125900, Pavir.1KG506100, Pavir.8KG354200, Pavir.9NG400400
